One subsystem of Hypericibacter-adhaerens (paromita98/RECONSTRUCTION-OF-GENOME-SCALE-METABOLIC-MODEL), a genome-scale metabolic model of Hypericibacter adhaerens: 3 reactions and 4 genes.

1. leukotriene-C4 hydrolase, EC 2.3.2.2
   H2O + Leukotriene C4 ⇌ L-Glutamate + LTD4  (cytosol)
   Genes: NZ_CP042582_1_3180995_3179436 or NZ_CP042582_1_590370_588928 or NZ_CP042582_1_771202_772773
   KEGG R09875; MetaNetX MNXR113275

2. (15S)-15-Hydroxy-5,8,11-cis-13-trans-icosatetraenoate:NAD+ 15-oxidoreductase, EC 1.1.1.232
   NAD + 15(S)-HETE ⇌ H+ + NADH + 15-OxoETE  (cytosol)
   Genes: NZ_CP042582_1_4235588_4234395
   KEGG R04517; MetaNetX MNXR108941

3. (15S)-15-Hydroxy-5,8,11-cis-13-trans-icosatetraenoate:NADP+ 15-oxidoreductase, EC 1.1.1.232
   NADP + 15(S)-HETE ⇌ H+ + NADPH + 15-OxoETE  (cytosol)
   Genes: NZ_CP042582_1_4235588_4234395
   KEGG R04518; MetaNetX MNXR108942

Subsystem: arachidonate metabolites biosynthesis